Pathway: beta-Alanine metabolism - Mesorhizobium opportunistum
KEGG pathway mop00410
Organism: Mesorhizobium opportunistum (Prokaryotes > Bacteria > Alphaproteobacteria > Mesorhizobium)
Projected from a reference pathway through KEGG orthologs, so not all of it need apply to this organism.
Class: Metabolism > Metabolism of other amino acids

Pyrimidine degradation, uracil => beta-alanine, thymine => 3-aminoisobutanoate (module M00046, complete in this genome)
Step 1: Uracil <=> 5,6-Dihydrouracil. 5,6-Dihydrouracil + NAD+ <=> Uracil + NADH + H+ (R00977, EC 1.3.1.1). Catalysed by dihydropyrimidine dehydrogenase (NAD+) subunit PreT: Mesop_3469; dihydropyrimidine dehydrogenase (NAD+) subunit PreA: Mesop_3471.
Step 2: 5,6-Dihydrouracil <=> 3-Ureidopropionate. 5,6-Dihydrouracil + H2O <=> 3-Ureidopropionate (R02269, EC 3.5.2.2). Catalysed by dihydropyrimidinase: Mesop_3482.
Step 3: 3-Ureidopropionate <=> beta-Alanine. 3-Ureidopropionate + H2O <=> beta-Alanine + CO2 + Ammonia (R00905, EC 3.5.1.6). Catalysed by beta-ureidopropionase / N-carbamoyl-L-amino-acid hydrolase: Mesop_3481, Mesop_5400, Mesop_5187.
Step 4: New starting compound: Thymine => (R)-5,6-Dihydrothymine. (R)-5,6-Dihydrothymine + NAD+ <=> Thymine + NADH + H+ (R11026, EC 1.3.1.1). Catalysed by dihydropyrimidine dehydrogenase (NAD+) subunit PreT: Mesop_3469; dihydropyrimidine dehydrogenase (NAD+) subunit PreA: Mesop_3471.
Step 5: (R)-5,6-Dihydrothymine => (R)-3-Ureidoisobutyrate. (R)-5,6-Dihydrothymine + H2O <=> (R)-3-Ureidoisobutyrate (R03055, EC 3.5.2.2). Catalysed by dihydropyrimidinase: Mesop_3482.
Step 6: (R)-3-Ureidoisobutyrate => (R)-3-Amino-2-methylpropanoate. (R)-3-Ureidoisobutyrate + H2O <=> (R)-3-Amino-2-methylpropanoate + CO2 + Ammonia (R04666, EC 3.5.1.6). Catalysed by beta-ureidopropionase / N-carbamoyl-L-amino-acid hydrolase: Mesop_3481, Mesop_5400, Mesop_5187.

Further reactions
  Propenoyl-CoA <=> 3-Hydroxypropionyl-CoA. 3-Hydroxypropionyl-CoA <=> Propenoyl-CoA + H2O (R03045, EC 4.2.1.17). Catalysed by enoyl-CoA hydratase: Mesop_6684; 3-hydroxyacyl-CoA dehydrogenase / enoyl-CoA hydratase / 3-hydroxybutyryl-CoA epimerase: Mesop_6649.
  3-Oxopropanoate => Acetyl-CoA. 3-Oxopropanoate + CoA + NAD+ <=> Acetyl-CoA + CO2 + NADH + H+ (R00705, EC 1.2.1.18, 1.2.1.27). Catalysed by malonate-semialdehyde dehydrogenase (acetylating) / methylmalonate-semialdehyde dehydrogenase: Mesop_1257.
  3-Oxopropanoate => Acetyl-CoA. 3-Oxopropanoate + CoA + NADP+ <=> Acetyl-CoA + CO2 + NADPH + H+ (R00706, EC 1.2.1.18). Catalysed by malonate-semialdehyde dehydrogenase (acetylating) / methylmalonate-semialdehyde dehydrogenase: Mesop_1257.
  3-Oxopropanoate <=> beta-Alanine. L-Alanine + 3-Oxopropanoate <=> Pyruvate + beta-Alanine (R00907, EC 2.6.1.18). Catalysed by beta-alanine--pyruvate transaminase: Mesop_3479.
  beta-Alanine <=> 3-Oxopropanoate. beta-Alanine + 2-Oxoglutarate <=> 3-Oxopropanoate + L-Glutamate (R00908, EC 2.6.1.19). Catalysed by 4-aminobutyrate aminotransferase: Mesop_0044, Mesop_2670.
  beta-Alanine => Pantothenate. ATP + (R)-Pantoate + beta-Alanine <=> AMP + Diphosphate + Pantothenate (R02473, EC 6.3.2.1). Catalysed by pantoate--beta-alanine ligase: Mesop_6156, Mesop_4695.
  3-Aminopropanal => beta-Alanine. 3-Aminopropanal + NAD+ + H2O <=> beta-Alanine + NADH + H+ (R00904, EC 1.2.1.3). Catalysed by aldehyde dehydrogenase (NAD+): Mesop_0717, Mesop_3113, Mesop_2914, Mesop_6015, Mesop_6340.
  4-Aminobutyraldehyde => 4-Aminobutanoate. 4-Aminobutyraldehyde + NAD+ + H2O <=> 4-Aminobutanoate + NADH + H+ (R02549, EC 1.2.1.19, 1.2.1.3). Catalysed by aldehyde dehydrogenase (NAD+): Mesop_0717, Mesop_3113, Mesop_2914, Mesop_6015, Mesop_6340; aminobutyraldehyde dehydrogenase: Mesop_0149.

Modules complete in this genome
  Pyrimidine degradation, uracil => beta-alanine, thymine => 3-aminoisobutanoate (M00046)
